EMBL GEMs Cupriavidus gilardii CR3: Glutamate metabolism
Organism: Cupriavidus gilardii CR3
7 reactions and 7 genes.
The model file names no subsystems; reactions are grouped by the subsystem or pathway that their identifiers have in BiGG, VMH, KEGG or MetaCyc, so a group may be only a fragment of its pathway.

1. Glutaminase, EC 6.3.5.5
   L-Glutamine + H2O => L-Glutamate + Ammonium  (periplasm)
   Genes: FOB47_RS15975

2. Glutamine synthetase, EC 6.3.1.2
   ATP + L-Glutamate + Ammonium => ADP + L-Glutamine + H+ + Phosphate  (cytosol)
   Genes: FOB47_RS18830

3. Glutaminase, EC 6.3.5.5
   L-Glutamine + H2O => L-Glutamate + Ammonium  (cytosol)
   Genes: FOB47_RS15975 or WP_053824487.1

4. Glutamate dehydrogenase  NAD, EC 1.4.1.4
   L-Glutamate + H2O + NAD+ => 2-Oxoglutarate + H+ + NADH + Ammonium  (cytosol)
   Genes: WP_053821999.1 or WP_053824181.1

5. Glutamate dehydrogenase (NADP), EC 1.4.1.4
   L-Glutamate + H2O + NADP+ <=> 2-Oxoglutarate + H+ + NADPH + Ammonium  (cytosol)
   Genes: WP_053824181.1

6. Glutamate synthase  NADH2, EC 1.4.1.14
   2-Oxoglutarate + L-Glutamine + H+ + NADH => 2 L-Glutamate + NAD+  (cytosol)
   Genes: FOB47_RS00965

7. Glutamate synthase (NADPH), EC 1.4.1.13
   2-Oxoglutarate + L-Glutamine + H+ + NADPH => 2 L-Glutamate + NADP+  (cytosol)
   Genes: FOB47_RS00965 and WP_053822658.1